A KEGG organism pathway
Organism: Macrococcoides bohemicum (Prokaryotes > Bacteria > Bacilli > Macrococcoides)
Derived from the reference map by orthology, which does not show that the pathway is active here.

[Reactions]
Pyruvate => (S)-2-Acetolactate. (S)-2-Acetolactate + CO2 <=> 2 Pyruvate (R00226, EC 2.2.1.6). Catalysed by acetolactate synthase I/II/III large subunit: alsS (HT586_00055).
(S)-2-Acetolactate => (R)-Acetoin. (S)-2-Acetolactate <=> (R)-Acetoin + CO2 (R02948, EC 4.1.1.5). Catalysed by acetolactate decarboxylase: budA (HT586_00060).
Itaconate <=> Itaconyl-CoA. ATP + Itaconate + CoA <=> ADP + Orthophosphate + Itaconyl-CoA (R02404, EC 6.2.1.5). Catalysed by succinyl-CoA synthetase alpha subunit: sucD (HT586_05770); succinyl-CoA synthetase beta subunit: sucC (HT586_05765).

The pathway described above: C5-Branched dibasic acid metabolism - Macrococcoides bohemicum
KEGG pathway mboe00660
Class: Metabolism > Carbohydrate metabolism
